Glycine, serine, alanine, and threonine metabolism in Johnsonella ignava ATCC 51276
Subsystem of AGORA2 Johnsonella ignava ATCC 51276, a genome-scale metabolic model of Johnsonella ignava ATCC 51276, version 2.01. It holds 11 reactions and 14 genes.
Reactions are grouped by the subsystem they have in other AGORA2 strains.

1. aspartate kinase, irreversible
   L-aspartate + ATP → 4-Phospho-L-aspartate + ADP  (cytoplasm)
   Genes: HMPREF9333_RS01975

2. aspartate-semialdehyde dehydrogenase, EC 1.2.1.11
   L-Aspartate 4-semialdehyde + Nicotinamide adenine dinucleotide phosphate + hydrogenphosphate ⇌ 4-Phospho-L-aspartate + proton + Nicotinamide adenine dinucleotide phosphate - reduced  (cytoplasm)
   Genes: HMPREF9333_RS04060

3. Glycine Hydroxymethyltransferase, Reversible, EC 2.1.2.1
   L-serine + 5,6,7,8-Tetrahydrofolate ⇌ Glycine + Water + 5,10-Methylenetetrahydrofolate  (cytoplasm)
   Genes: HMPREF9333_RS00380

4. glycine-cleavage complex, EC 1.4.4.2
   Glycine + proton + Lipoylprotein → S-Aminomethyldihydrolipoylprotein + Carbon dioxide  (cytoplasm)
   Genes: HMPREF9333_RS07820 or HMPREF9333_RS05090 or HMPREF9333_RS05095

5. glycine cleavage complex, EC 2.1.2.10
   S-Aminomethyldihydrolipoylprotein + 5,6,7,8-Tetrahydrofolate → Dihydrolipolprotein + 5,10-Methylenetetrahydrofolate + Ammonium  (cytoplasm)
   Genes: HMPREF9333_RS05100 and HMPREF9333_RS05105

6. glycine-cleavage complex, EC 1.8.1.4
   Dihydrolipolprotein + Nicotinamide adenine dinucleotide → proton + Lipoylprotein + Nicotinamide adenine dinucleotide - reduced  (cytoplasm)
   Genes: HMPREF9333_RS05080 or (HMPREF9333_RS05100 and HMPREF9333_RS07820) or (HMPREF9333_RS05095 and HMPREF9333_RS05090 and HMPREF9333_RS05100)

7. Threonine Aldolase, EC 4.1.2.5
   L-threonine ⇌ Acetaldehyde + Glycine  (cytoplasm)
   Genes: HMPREF9333_RS01120

8. homoserine dehydrogenase (NADH), EC 1.1.1.3
   L-homoserine + Nicotinamide adenine dinucleotide ⇌ L-Aspartate 4-semialdehyde + proton + Nicotinamide adenine dinucleotide - reduced  (cytoplasm)
   Genes: HMPREF9333_RS07340

9. homoserine dehydrogenase (NADPH), EC 1.1.1.3
   L-homoserine + Nicotinamide adenine dinucleotide phosphate ⇌ L-Aspartate 4-semialdehyde + proton + Nicotinamide adenine dinucleotide phosphate - reduced  (cytoplasm)
   Genes: HMPREF9333_RS07340

10. 3-Phospho-D-glycerateNAD+ 2-oxidoreductase, EC 1.1.1.95
   3-Phospho-D-glycerate + Nicotinamide adenine dinucleotide ⇌ 3-phosphonatooxypyruvate(3-) + proton + Nicotinamide adenine dinucleotide - reduced  (cytoplasm)
   Genes: HMPREF9333_RS00515 or HMPREF9333_RS01090

11. Threonine Synthase, EC 4.2.3.1
   Water + O-phosphonato-L-homoserine(2-) → hydrogenphosphate + L-threonine  (cytoplasm)
   Genes: HMPREF9333_RS04715